Pyridoxal 5'-phosphate salvage in Asticcacaulis taihuensis

Class: Cofactor metabolism. Proteins placed by automatic annotation (unreviewed entries).

Sub-pathway: pyridoxal 5'-phosphate from pyridoxine 5'-phosphate
Step 1 of 1: pyridoxal 5'-phosphate synthase (EC 1.4.3.5). Genes: pdxH (SAMN02927928_0746, A0A1G4PXE3)
  pyridoxine 5'-phosphate + O2 = pyridoxal 5'-phosphate + H2O2 [RHEA:15149]
  pyridoxamine 5'-phosphate + O2 + H2O = pyridoxal 5'-phosphate + H2O2 + NH4(+) [RHEA:15817]
